One subsystem of ecYeastGEM_batch (ecModels, model), a genome-scale metabolic model of Saccharomyces cerevisiae S288C: 64 reactions and 27 genes.

- ATP + D-galactose + 1.2456e-05 prot_P04385 -> ADP + alpha-D-galactose 1-phosphate + H+ in the cytoplasm. galactokinase (No1), encoded by GAL1 [YBR020W].
- alpha-D-galactose 1-phosphate + H+ + UTP + 7.716e-06 prot_P08431 -> diphosphate + UDP-D-galactose in the cytoplasm. galactose-1-phosphate uridylyltransferase (No1), encoded by GAL7 [YBR018C].
- UDP-D-galactose + 6.8083e-06 prot_P04397 -> UDP-D-glucose in the cytoplasm. UDPglucose 4-epimerase (reversible) (No1), encoded by GAL10 [YBR019C].
- UDP-D-glucose + 6.8083e-06 prot_P04397 -> UDP-D-galactose in the cytoplasm. UDPglucose 4-epimerase (No1), encoded by GAL10 [YBR019C].
- D-glucose 1-phosphate + UDP-D-galactose + 7.716e-06 prot_P08431 -> alpha-D-galactose 1-phosphate + UDP-D-glucose in the cytoplasm. UDPglucose--hexose-1-phosphate uridylyltransferase (reversible) (No1), encoded by GAL7 [YBR018C].
- alpha-D-galactose 1-phosphate + UDP-D-glucose + 7.716e-06 prot_P08431 -> D-glucose 1-phosphate + UDP-D-galactose in the cytoplasm. UDPglucose--hexose-1-phosphate uridylyltransferase (No1), encoded by GAL7 [YBR018C].
- D-glucose 1-phosphate + H+ + UTP -> pmet_r_1084 in the cytoplasm. UTP-glucose-1-phosphate uridylyltransferase (arm), encoded by YHL012W or UGP1 [YKL035W].
- pmet_r_1084 + 2.9728e-06 prot_P38709 -> diphosphate + UDP-D-glucose in the cytoplasm. UTP-glucose-1-phosphate uridylyltransferase (No1), encoded by YHL012W.
- diphosphate + UDP-D-glucose -> pmet_r_1084_REV in the cytoplasm. UTP-glucose-1-phosphate uridylyltransferase (reversible) (arm), encoded by YHL012W or UGP1 [YKL035W].
- 4.3745e-05 prot_P38709 + pmet_r_1084_REV -> D-glucose 1-phosphate + H+ + UTP in the cytoplasm. UTP-glucose-1-phosphate uridylyltransferase (reversible) (No1), encoded by YHL012W.
- D-glucose 1-phosphate -> pmet_r_0888_REV in the cytoplasm. phosphoglucomutase (reversible) (arm), encoded by PGM2 [YMR105C] or PGM1 [YKL127W].
- 1.292e-06 prot_P37012 + pmet_r_0888_REV -> D-glucose 6-phosphate in the cytoplasm. phosphoglucomutase (reversible) (No1), encoded by PGM2 [YMR105C].
- D-glucose 6-phosphate + 4.0552e-07 prot_P12709 -> D-fructose 6-phosphate in the cytoplasm. glucose-6-phosphate isomerase (No1), encoded by PGI1 [YBR196C].
- D-fructose 6-phosphate + L-glutamine -> pmet_r_0477 in the cytoplasm. glutamine-fructose-6-phosphate transaminase (arm), encoded by YMR084W or GFA1 [YKL104C].
- pmet_r_0477 + 7.8247e-06 prot_A2P2R3 -> alpha-D-glucosamine 6-phosphate + L-glutamate in the cytoplasm. glutamine-fructose-6-phosphate transaminase (No1), encoded by YMR084W.
- acetyl-CoA + alpha-D-glucosamine 6-phosphate + 7.3099e-06 prot_P43577 -> coenzyme A + H+ + N-acetyl-D-glucosamine 6-phosphate in the cytoplasm. N-acetylglucosamine-6-phosphate synthase (No1), encoded by GNA1 [YFL017C].
- N-acetyl-D-glucosamine 6-phosphate + 9.4482e-05 prot_P38628 -> N-acetyl-alpha-D-glucosamine 1-phosphate in the cytoplasm. phosphoacetylglucosamine mutase (No1), encoded by PCM1 [YEL058W].
- H+ + N-acetyl-alpha-D-glucosamine 1-phosphate + UTP + 7.8691e-05 prot_P43123 -> diphosphate + UDP-N-acetyl-alpha-D-glucosamine in the cytoplasm. UDP-N-acetylglucosamine diphosphorylase (No1), encoded by QRI1 [YDL103C].
- UDP-N-acetyl-alpha-D-glucosamine -> pmet_r_0272 in the cytoplasm. chitin synthase (arm), encoded by CHS3 [YBR023C] or CHS2 [YBR038W] or CHS1 [YNL192W].
- pmet_r_0272 + 6.8477e-07 prot_P29465 -> chitin + H+ + UDP in the cytoplasm. chitin synthase (No1), encoded by CHS3 [YBR023C].
- chitin + H2O -> pmet_r_0271 in the cytoplasm. chitin deacetylase (arm), encoded by CDA1 [YLR307W] or CDA2 [YLR308W].
- pmet_r_0271 [cytoplasm] + 5.0272e-07 prot_Q06702 [cytoplasm] -> acetate [cytoplasm] + chitosan [cell envelope] + H+ [cytoplasm]. chitin deacetylase (No1), encoded by CDA1 [YLR307W].
- pmet_r_0271 [cytoplasm] + 5.0272e-07 prot_Q06703 [cytoplasm] -> acetate [cytoplasm] + chitosan [cell envelope] + H+ [cytoplasm]. chitin deacetylase (No2), encoded by CDA2 [YLR308W].
- pmet_r_0272 + 6.8477e-07 prot_P14180 -> chitin + H+ + UDP in the cytoplasm. chitin synthase (No2), encoded by CHS2 [YBR038W].
- pmet_r_0272 + 6.8477e-07 prot_P08004 -> chitin + H+ + UDP in the cytoplasm. chitin synthase (No3), encoded by CHS1 [YNL192W].
- diphosphate + UDP-N-acetyl-alpha-D-glucosamine + 3.3069e-05 prot_P43123 -> H+ + N-acetyl-alpha-D-glucosamine 1-phosphate + UTP in the cytoplasm. UDP-N-acetylglucosamine diphosphorylase (reversible) (No1), encoded by QRI1 [YDL103C].
- N-acetyl-alpha-D-glucosamine 1-phosphate + 9.4482e-05 prot_P38628 -> N-acetyl-D-glucosamine 6-phosphate in the cytoplasm. phosphoacetylglucosamine mutase (reversible) (No1), encoded by PCM1 [YEL058W].
- alpha-D-glucosamine 6-phosphate + 9.4482e-05 prot_P38628 -> alpha-D-glucosamine 1-phosphate in the cytoplasm. phosphoglucosamine mutase (reversible) (No1), encoded by PCM1 [YEL058W].
- alpha-D-glucosamine 1-phosphate + 9.4482e-05 prot_P38628 -> alpha-D-glucosamine 6-phosphate in the cytoplasm. phosphoglucosamine mutase (No1), encoded by PCM1 [YEL058W].
- pmet_r_0477 + 7.8247e-06 prot_P14742 -> alpha-D-glucosamine 6-phosphate + L-glutamate in the cytoplasm. glutamine-fructose-6-phosphate transaminase (No2), encoded by GFA1 [YKL104C].
- D-fructose 6-phosphate + 4.0552e-07 prot_P12709 -> D-glucose 6-phosphate in the cytoplasm. glucose-6-phosphate isomerase (reversible) (No1), encoded by PGI1 [YBR196C].
- D-glucose 6-phosphate -> pmet_r_0888 in the cytoplasm. phosphoglucomutase (arm), encoded by PGM2 [YMR105C] or PGM1 [YKL127W].
- pmet_r_0888 + 1.292e-06 prot_P37012 -> D-glucose 1-phosphate in the cytoplasm. phosphoglucomutase (No1), encoded by PGM2 [YMR105C].
- pmet_r_0888 + 1.292e-06 prot_P33401 -> D-glucose 1-phosphate in the cytoplasm. phosphoglucomutase (No2), encoded by PGM1 [YKL127W].
- D-fructose 6-phosphate + 1.9701e-06 prot_P29952 -> D-mannose 6-phosphate in the cytoplasm. mannose-6-phosphate isomerase (reversible) (No1), encoded by PMI40 [YER003C].
- D-mannose 6-phosphate + 1.3889e-05 prot_P29952 -> D-fructose 6-phosphate in the cytoplasm. mannose-6-phosphate isomerase (No1), encoded by PMI40 [YER003C].
- D-mannose 6-phosphate + 0.0003367 prot_P07283 -> D-mannose 1-phosphate in the cytoplasm. phosphomannomutase (reversible) (No1), encoded by SEC53 [YFL045C].
- D-mannose 1-phosphate + GTP + H+ + 1.418e-06 prot_P41940 -> diphosphate + GDP-alpha-D-mannose in the cytoplasm. mannose-1-phosphate guanylyltransferase (No1), encoded by PSA1 [YDL055C].
- D-mannose 1-phosphate + 6.3131e-05 prot_P07283 -> D-mannose 6-phosphate in the cytoplasm. phosphomannomutase (No1), encoded by SEC53 [YFL045C].
- 1.292e-06 prot_P33401 + pmet_r_0888_REV -> D-glucose 6-phosphate in the cytoplasm. phosphoglucomutase (reversible) (No2), encoded by PGM1 [YKL127W].
- 1.0288e-05 prot_P32861 + pmet_r_1084_REV -> D-glucose 1-phosphate + H+ + UTP in the cytoplasm. UTP-glucose-1-phosphate uridylyltransferase (reversible) (No2), encoded by UGP1 [YKL035W].
- pmet_r_1084 + 1.0288e-05 prot_P32861 -> diphosphate + UDP-D-glucose in the cytoplasm. UTP-glucose-1-phosphate uridylyltransferase (No2), encoded by UGP1 [YKL035W].
- ATP + D-fructose -> pmet_r_0533 in the cytoplasm. hexokinase (D-fructose:ATP) (arm), encoded by NGK1 [YLR446W] or HXK1 [YFR053C] or HXK2 [YGL253W].
- pmet_r_0533 + 4.4587e-06 prot_Q06204 -> ADP + D-fructose 6-phosphate + H+ in the cytoplasm. hexokinase (D-fructose:ATP) (No1), encoded by NGK1 [YLR446W].
- pmet_r_0533 + 1.0138e-06 prot_P04806 -> ADP + D-fructose 6-phosphate + H+ in the cytoplasm. hexokinase (D-fructose:ATP) (No2), encoded by HXK1 [YFR053C].
- pmet_r_0533 + 2.1924e-06 prot_P04807 -> ADP + D-fructose 6-phosphate + H+ in the cytoplasm. hexokinase (D-fructose:ATP) (No3), encoded by HXK2 [YGL253W].
- ATP + D-glucose -> pmet_r_0534 in the cytoplasm. hexokinase (D-glucose:ATP) (arm), encoded by NGK1 [YLR446W] or GLK1 [YCL040W] or HXK1 [YFR053C] or HXK2 [YGL253W] or EMI2 [YDR516C].
- 0.00016633 prot_Q06204 + pmet_r_0534 -> ADP + D-glucose 6-phosphate + H+ in the cytoplasm. hexokinase (D-glucose:ATP) (No1), encoded by NGK1 [YLR446W].
- pmet_r_0534 + 1.0138e-06 prot_P17709 -> ADP + D-glucose 6-phosphate + H+ in the cytoplasm. hexokinase (D-glucose:ATP) (No2), encoded by GLK1 [YCL040W].
- 1.0138e-06 prot_P04806 + pmet_r_0534 -> ADP + D-glucose 6-phosphate + H+ in the cytoplasm. hexokinase (D-glucose:ATP) (No3), encoded by HXK1 [YFR053C].
- 2.1924e-06 prot_P04807 + pmet_r_0534 -> ADP + D-glucose 6-phosphate + H+ in the cytoplasm. hexokinase (D-glucose:ATP) (No4), encoded by HXK2 [YGL253W].
- pmet_r_0534 + 1.8618e-07 prot_Q04409 -> ADP + D-glucose 6-phosphate + H+ in the cytoplasm. hexokinase (D-glucose:ATP) (No5), encoded by EMI2 [YDR516C].
- ATP + D-mannose -> pmet_r_0535 in the cytoplasm. hexokinase (D-mannose:ATP) (arm), encoded by NGK1 [YLR446W] or HXK1 [YFR053C] or HXK2 [YGL253W].
- 4.4587e-06 prot_Q06204 + pmet_r_0535 -> ADP + D-mannose 6-phosphate + H+ in the cytoplasm. hexokinase (D-mannose:ATP) (No1), encoded by NGK1 [YLR446W].
- 1.0138e-06 prot_P04806 + pmet_r_0535 -> ADP + D-mannose 6-phosphate + H+ in the cytoplasm. hexokinase (D-mannose:ATP) (No2), encoded by HXK1 [YFR053C].
- 2.1924e-06 prot_P04807 + pmet_r_0535 -> ADP + D-mannose 6-phosphate + H+ in the cytoplasm. hexokinase (D-mannose:ATP) (No3), encoded by HXK2 [YGL253W].
- alpha-D-ribose 1-phosphate(2-) -> pmet_r_0907 in the cytoplasm. phosphopentomutase (arm), encoded by PGM1 [YKL127W] or PGM2 [YMR105C] or PRM15 [YMR278W].
- 1.292e-06 prot_P33401 + pmet_r_0907 -> ribose-5-phosphate in the cytoplasm. phosphopentomutase (No1), encoded by PGM1 [YKL127W].
- ribose-5-phosphate -> pmet_r_0907_REV in the cytoplasm. phosphopentomutase (reversible) (arm), encoded by PGM1 [YKL127W] or PGM2 [YMR105C] or PRM15 [YMR278W].
- 1.292e-06 prot_P33401 + pmet_r_0907_REV -> alpha-D-ribose 1-phosphate(2-) in the cytoplasm. phosphopentomutase (reversible) (No1), encoded by PGM1 [YKL127W].
- 1.292e-06 prot_P37012 + pmet_r_0907_REV -> alpha-D-ribose 1-phosphate(2-) in the cytoplasm. phosphopentomutase (reversible) (No2), encoded by PGM2 [YMR105C].
- 1.6057e-06 prot_Q03262 + pmet_r_0907_REV -> alpha-D-ribose 1-phosphate(2-) in the cytoplasm. phosphopentomutase (reversible) (No3), encoded by PRM15 [YMR278W].
- 1.292e-06 prot_P37012 + pmet_r_0907 -> ribose-5-phosphate in the cytoplasm. phosphopentomutase (No2), encoded by PGM2 [YMR105C].
- pmet_r_0907 + 1.6057e-06 prot_Q03262 -> ribose-5-phosphate in the cytoplasm. phosphopentomutase (No3), encoded by PRM15 [YMR278W].

Subsystem: Amino sugar and nucleotide sugar metabolism